MapMan bin: RNA processing > messenger ribonucleoparticle (mRNP) export > TREX-2 mRNP trafficking complex > component PCID2/Thp1
Species: Hordeum vulgare
Database: MapMan bin assignment (PLAZA 5.0)
Identifier: 16.10.2.2
Parent bin: RNA processing > messenger ribonucleoparticle (mRNP) export > TREX-2 mRNP trafficking complex

Genes assigned to this bin (1):
- Horvu_MOREX_5H01G342200
